# Biosynthesis of various plant secondary metabolites - Vreelandella piezotolerans
KEGG pathway hpiz00999
Organism: Vreelandella piezotolerans (Prokaryotes > Bacteria > other Gammaproteobacteria > Vreelandella)
Genes are placed on KEGG's reference pathway by orthology. The organism may not use every step.
Class: Metabolism > Biosynthesis of other secondary metabolites

Reactions:
  L-Methionine => S-Adenosyl-L-methionine. Orthophosphate + Diphosphate + S-Adenosyl-L-methionine <=> ATP + L-Methionine + H2O (R00177, EC 2.5.1.6). Catalysed by S-adenosylmethionine synthetase: GYM47_00305.
  3-Dehydroshikimate => 3,5-Dehydroshikimate. 3-Dehydroshikimate + NADP+ <=> 3,5-Dehydroshikimate + NADPH + H+ (R12885, EC 1.1.1.25). Catalysed by shikimate dehydrogenase: aroE (GYM47_03135).
